MapMan bin: Protein homeostasis > protein quality control > mitochondrial Hsp70 chaperone system > nucleotide exchange factor (MGE)
Species: Magnolia biondii
Database: MapMan bin assignment (PLAZA 5.0)
Identifier: 19.1.3.3
Parent bin: Protein homeostasis > protein quality control > mitochondrial Hsp70 chaperone system

Genes assigned to this bin (1):
- MBI19_g29439_MAGBIO
